# Porphyrin metabolism - Anopheles darlingi (American malaria mosquito)
KEGG pathway adar00860
Organism: Anopheles darlingi (American malaria mosquito) (Eukaryotes > Animals > Insects > Diptera)
Genes are placed on KEGG's reference pathway by orthology. The organism may not use every step.
Only part of this genome's gene assignments is listed here.
Class: Metabolism > Metabolism of cofactors and vitamins

## Heme biosynthesis, animals and fungi, glycine => heme (module M00868, complete in this genome)
(1) Glycine => 5-Aminolevulinate. Succinyl-CoA + Glycine <=> 5-Aminolevulinate + CoA + CO2 (R00830, EC 2.3.1.37). Catalysed by 5-aminolevulinate synthase: Alas (125948854).
(2) 5-Aminolevulinate => Porphobilinogen. 2 5-Aminolevulinate <=> Porphobilinogen + 2 H2O (R00036, EC 4.2.1.24). Catalysed by porphobilinogen synthase: 125954318.
(3) Porphobilinogen => Hydroxymethylbilane. 4 Porphobilinogen + H2O <=> Hydroxymethylbilane + 4 Ammonia (R00084, EC 2.5.1.61). Catalysed by hydroxymethylbilane synthase: l(3)02640 (125956282).
(4) Hydroxymethylbilane => Uroporphyrinogen III. Hydroxymethylbilane <=> Uroporphyrinogen III + H2O (R03165, EC 4.2.1.75). Catalysed by uroporphyrinogen-III synthase: 125952403.
(5) Uroporphyrinogen III => Coproporphyrinogen III. Uroporphyrinogen III <=> Coproporphyrinogen III + 4 CO2 (R03197, EC 4.1.1.37). Catalysed by uroporphyrinogen decarboxylase: Urod (125958114).
(6) Coproporphyrinogen III => Protoporphyrinogen IX. Coproporphyrinogen III + Oxygen <=> Protoporphyrinogen IX + 2 CO2 + 2 H2O (R03220, EC 1.3.3.3). Catalysed by coproporphyrinogen III oxidase: Coprox (125956007).
(7) Protoporphyrinogen IX => Protoporphyrin. Protoporphyrinogen IX + 3 Oxygen <=> Protoporphyrin + 3 Hydrogen peroxide (R03222, EC 1.3.3.4). Catalysed by protoporphyrinogen/coproporphyrinogen III oxidase: Ppox (125952237).
(8) Protoporphyrin => Heme. Protoporphyrin + Fe2+ <=> Heme + 2 H+ (R00310, EC 4.98.1.1). Catalysed by protoporphyrin/coproporphyrin ferrochelatase: FeCH (125950615).

## Heme biosynthesis, bacteria, glutamyl-tRNA => coproporphyrin III => heme (module M00926, partly present)
(1) L-Glutamyl-tRNA(Glu) => (S)-4-Amino-5-oxopentanoate. Reaction R04109.
(2) (S)-4-Amino-5-oxopentanoate => 5-Aminolevulinate. Reaction R02272.
(3) 5-Aminolevulinate => Porphobilinogen. Reaction R00036 (125954318), as in step 2 of module M00868.
(4) Porphobilinogen => Hydroxymethylbilane. Reaction R00084 (l(3)02640), as in step 3 of module M00868.
(5) Hydroxymethylbilane => Uroporphyrinogen III. Reaction R03165 (125952403), as in step 4 of module M00868.
(6) Uroporphyrinogen III => Coproporphyrinogen III. Reaction R03197 (Urod), as in step 5 of module M00868.
(7) Coproporphyrinogen III => Coproporphyrin III. Coproporphyrinogen III + 3 Oxygen <=> Coproporphyrin III + 3 Hydrogen peroxide (R04178, EC 1.3.3.15). Catalysed by protoporphyrinogen/coproporphyrinogen III oxidase: Ppox.
(8) Coproporphyrin III => Fe-coproporphyrin III. Fe-coproporphyrin III + 2 H+ <=> Coproporphyrin III + Fe2+ (R11329, EC 4.99.1.9). Catalysed by protoporphyrin/coproporphyrin ferrochelatase: FeCH.
(9) Fe-coproporphyrin III => Heme. Reaction R11522.

## Further reactions
- L-Glutamate => L-Glutamyl-tRNA(Glu). tRNA(Glu) + L-Glutamate + ATP <=> L-Glutamyl-tRNA(Glu) + Diphosphate + AMP (R05578, EC 6.1.1.17). Catalysed by glutamyl-tRNA synthetase: GluRS-m (125949523); bifunctional glutamyl/prolyl-tRNA synthetase: GluProRS (125951091).
- Uroporphyrinogen I => Coproporphyrinogen I. Uroporphyrinogen I <=> Coproporphyrinogen I + 4 CO2 (R04972, EC 4.1.1.37). Catalysed by uroporphyrinogen decarboxylase: Urod.
- Fe2+ => Fe3+. Oxygen + 4 Fe2+ + 4 H+ <=> 4 Fe3+ + 2 H2O (R00078, EC 1.16.3.1). Catalysed by frataxin: fh (125956357).
- Bilirubin => Bilirubin beta-diglucuronide. 2 UDP-glucuronate + Bilirubin <=> 2 UDP + Bilirubin beta-diglucuronide (R02389, EC 2.4.1.17). Catalysed by glucuronosyltransferase: 125950146, 125952679.
- Bilirubin beta-diglucuronide => D-Urobilinogen. Bilirubin beta-diglucuronide + 2 H2O + 3 Reduced acceptor <=> D-Urobilinogen + 2 D-Glucuronate + 3 Acceptor (R04979, EC 3.2.1.31). Catalysed by beta-glucuronidase: 125953746.
- Heme => Cytochrome c. Cytochrome c <=> Apocytochrome c + Heme (R02480, EC 4.4.1.17). Catalysed by cytochrome c heme-lyase: Cchl (125952608).
- Heme => Heme O. Heme + H2O + trans,trans-Farnesyl diphosphate <=> Heme O + Diphosphate (R07411, EC 2.5.1.141). Catalysed by heme o synthase: Cox10 (125952060).

## Modules complete in this genome
- Heme biosynthesis, animals and fungi, glycine => heme (M00868)
